DTDP-L-rhamnose biosynthesis in Bacteroides acidifaciens

Class: Carbohydrate biosynthesis. Proteins placed by automatic annotation (unreviewed entries).

Member: dTDP-4-dehydrorhamnose 3,5-epimerase (EC 5.1.3.13). Genes: rfbC (E5356_10735, A0A4S2AN00)
  dTDP-4-dehydro-6-deoxy-alpha-D-glucose = dTDP-4-dehydro-beta-L-rhamnose [RHEA:16969]
Member: dTDP-4-dehydrorhamnose reductase (EC 1.1.1.133). Genes: E5356_12990 (A0A4S2AKG6), rfbD (E5356_14460, A0A4V3RAI2)
  dTDP-beta-L-rhamnose + NADP(+) = dTDP-4-dehydro-beta-L-rhamnose + NADPH + H(+) [RHEA:21796]
